dermatofibrosarcoma protuberans
Mus musculus, Rat Genome Database disease ontology annotations

A fibrosarcoma that is located in the dermis laryer of the skin and that begins as a hard nodule and grows slowly.

Identifier: DOID:3507
Synonyms: Bednar's tumor; Bednar tumor; Darier Ferrand Tumor; Darier Hoffmann Tumor; dermatofibrosarcoma; Dermatofibrosarcoma Protuberans, Giant Cell
Parent terms: is a fibrosarcoma
Evidence codes: ISO sequence orthology

Genes annotated directly (2):
- Col1a1 (collagen, type I, alpha 1): ISO PMID:12641779; ISO PMID:22153773
- Pdgfb (platelet derived growth factor subunit B): ISO PMID:12641779; ISO from ClinVar PMID:25741868
